A KEGG organism pathway
Organism: Pseudonocardia autotrophica (Prokaryotes > Bacteria > Actinomycetota > Pseudonocardia)
Genes are placed on KEGG's reference pathway by orthology. The organism may not use every step.

[Genes]
  secY (Pdca_58350): protein translocase subunit SecY [K03076]
  secE (Pdca_58900): protein translocase subunit SecE [K03073]
  Pdca_31760: putative protein-export membrane protein SecG [K03075]
  secD (Pdca_30940): protein translocase subunit SecD [K03072]
  secF (Pdca_30950): protein-export membrane protein SecF [K03074]
  Pdca_41120: protein translocase subunit SecDF [K12257]
  Pdca_30930: hypothetical protein [K03210]
  Pdca_36470: membrane protein insertase YidC [K03217]
  yidC (Pdca_68310): membrane protein insertase YidC [K03217]
  secA1 (Pdca_56220): protein translocase subunit SecA 1 [K03070; EC 7.4.2.8]
  ffh (Pdca_18720): signal recognition particle protein [K03106; EC 3.6.5.4]
  Pdca_18660: hypothetical protein [K03110]
  arsA (Pdca_43310): arsenic-transporting ATPase [K01551; EC 7.3.2.7, 7.3.-.-]
  Pdca_33780: hypothetical protein [K03116]
  Pdca_44660: hypothetical protein [K03116]
  tatA (Pdca_49670): Sec-independent protein translocase protein TatA [K03116]
  tatB (Pdca_11450): sec-independent protein translocase protein TatB [K03117]
  tatC (Pdca_33790): Sec-independent protein translocase protein TatC [K03118]
  Pdca_42790: hypothetical protein [K03101; EC 3.4.23.36]

Name of this pathway: Protein export - Pseudonocardia autotrophica
KEGG pathway paut03060
Class: Genetic Information Processing > Folding, sorting and degradation
